# RNA processing > messenger ribonucleoparticle (mRNP) export > TREX/THO mRNP trafficking complex > mRNA export adaptor activities > mRNA-binding adaptor (ALY/Tho4)

Organism: Triticum dicoccoides
Source: MapMan bin assignment (PLAZA 5.0)

Genes assigned to this bin (11):
LOC119285296, LOC119290801, LOC119336386, LOC119352964, LOC119329098, TRIDC5AG026180, LOC119362027, LOC119363660, LOC119286112, TRIDC5BG027330, LOC119295681

Identifier: 16.10.1.2.1
Parent bin: RNA processing > messenger ribonucleoparticle (mRNP) export > TREX/THO mRNP trafficking complex > mRNA export adaptor activities
